Organism: Trichinella patagoniensis. Proteins placed by automatic annotation (unreviewed entries).

Member: protein xylosyltransferase (EC 2.4.2.26). Genes: oxt (T12_13552, A0A0V0ZFD4)
  L-seryl-[protein] + UDP-alpha-D-xylose = 3-O-(beta-D-xylosyl)-L-seryl-[protein] + UDP + H(+) [RHEA:50192]
Other members. Genes: sfl (T12_5182, A0A0V0ZJ31)

Pathway: heparan sulfate biosynthesis (glycan metabolism) in Trichinella patagoniensis.
